MapMan bin: Lipid metabolism > lipid degradation > phospholipase activities > phospholipase D activities > phospholipase D (PLD-delta)
Species: Elaeis guineensis
Database: MapMan bin assignment (PLAZA 5.0)
Identifier: 5.7.2.4.3
Parent bin: Lipid metabolism > lipid degradation > phospholipase activities > phospholipase D activities

Genes assigned to this bin (1):
- p5.00_sc00013_p0207
